A KEGG organism pathway
Organism: Tamlana sp. s12 (Prokaryotes > Bacteria > Bacteroidota > Tamlana)
Genes are placed on KEGG's reference pathway by orthology. The organism may not use every step.

## Genes
JJL45_06570: peptidylprolyl isomerase [K03767; EC 5.2.1.8]
JJL45_08395: peptidylprolyl isomerase [K03767; EC 5.2.1.8]

The pathway described above: Viral life cycle - HIV-1 - Tamlana sp. s12
KEGG pathway tay03250
Class: Genetic Information Processing > Information processing in viruses
